Pathway: Base excision repair - Vitreoscilla sp. C1
KEGG pathway vit03410
Organism: Vitreoscilla sp. C1 (Prokaryotes > Bacteria > Betaproteobacteria > Vitreoscilla)
The steps and any description are KEGG's general ones. This genome's genes are matched to them by orthology.
Class: Genetic Information Processing > Replication and repair

Genes
ADP71_24080: endonuclease 3 [K10773; EC 3.2.2.-, 4.2.99.18]
ADP71_26320: A/G-specific adenine glycosylase [K03575; EC 3.2.2.31]
ADP71_26520: formamidopyrimidine-DNA glycosylase [K10563; EC 3.2.2.23, 4.2.99.18]
ADP71_32210: methyladenine glycosylase [K01246; EC 3.2.2.20]
ADP71_00420: uracil-DNA glycosylase-like protein [K21929; EC 3.2.2.27]
ADP71_14600: exodeoxyribonuclease 3 [K01142; EC 3.1.11.2]
ADP71_27640: DNA polymerase 1 [K02335; EC 2.7.7.7]
ADP71_32440: single-stranded-DNA-specific exonuclease RecJ [K07462; EC 3.1.-.-]
ADP71_28300: NAD-dependent DNA ligase [K01972; EC 6.5.1.2]
